Organism: Cardiobacterium valvarum. Proteins placed by automatic annotation (unreviewed entries).

Sub-pathway: (S)-dihydroorotate from bicarbonate
Step 2 of 3: aspartate carbamoyltransferase (EC 2.1.3.2). Genes: pyrB_1 (NCTC13294_00568, A0A381E1G3)
  carbamoyl phosphate + L-aspartate = N-carbamoyl-L-aspartate + phosphate + H(+) [RHEA:20013]
Step 3 of 3: dihydroorotase (EC 3.5.2.3). Genes: pyrC (NCTC13294_01268, A0A381E768)
  (S)-dihydroorotate + H2O = N-carbamoyl-L-aspartate + H(+) [RHEA:24296]

Sub-pathway: orotate from (S)-dihydroorotate (quinone route)
Step 1 of 1: dihydroorotate dehydrogenase (quinone) (EC 1.3.5.2). Genes: pyrD (NCTC13294_01615, A0A381EA83)
  (S)-dihydroorotate + a quinone = orotate + a quinol [RHEA:30187]

Sub-pathway: UMP from orotate
Step 1 of 2: orotate phosphoribosyltransferase (EC 2.4.2.10). Genes: pyrE (NCTC13294_00722, A0A381E2P6)
  orotidine 5'-phosphate + diphosphate = orotate + 5-phospho-alpha-D-ribose 1-diphosphate [RHEA:10380]
Step 2 of 2: orotidine-5'-phosphate decarboxylase (EC 4.1.1.23). Genes: pyrF (NCTC13294_01000, A0A381E584)
  orotidine 5'-phosphate + H(+) = UMP + CO2 [RHEA:11596]

Not placed at a step:
Other members. Genes: pyrB_2 (NCTC13294_00945, A0A381E4D9)

Pathway: UMP biosynthesis via de novo pathway (pyrimidine metabolism) in Cardiobacterium valvarum.
